One subsystem of EMBL GEMs Kocuria polaris CMS 76or, a genome-scale metabolic model of Kocuria polaris CMS 76or: 106 reactions and 62 genes.
The model file names no subsystems; reactions are grouped by the subsystem or pathway that their identifiers have in BiGG, VMH, KEGG or MetaCyc, so a group may be only a fragment of its pathway.

- 1,2-Diacyl-sn-glycerol (didodecanoyl, n-C12:0) [periplasm] → 1,2-Diacyl-sn-glycerol (didodecanoyl, n-C12:0) [cytosol]. 1,2 diacylglycerol transport via flipping (periplasm to cytoplasm, n-C12:0), no gene assigned.
- 1,2-Diacyl-sn-glycerol (ditetradecanoyl, n-C14:0) [periplasm] → 1,2-Diacyl-sn-glycerol (ditetradecanoyl, n-C14:0) [cytosol]. 1,2 diacylglycerol transport via flipping (periplasm to cytoplasm, n-C14:0), no gene assigned.
- 1,2-Diacyl-sn-glycerol (ditetradec-7-enoyl, n-C14:1) [periplasm] → 1,2-Diacyl-sn-glycerol (ditetradec-7-enoyl, n-C14:1) [cytosol]. 1,2 diacylglycerol transport via flipping (periplasm to cytoplasm, n-C14:1), no gene assigned.
- 1,2-Diacyl-sn-glycerol (dioctadecanoyl, n-C18:0) [periplasm] → 1,2-Diacyl-sn-glycerol (dioctadecanoyl, n-C18:0) [cytosol]. 1,2 diacylglycerol transport via flipping (periplasm to cytoplasm, n-C18:0), no gene assigned.
- 2-Acyl-sn-glycero-3-phosphoethanolamine (n-C12:0) [periplasm] → 2-Acyl-sn-glycero-3-phosphoethanolamine (n-C12:0) [cytosol]. 2-Acyl-sn-glycero-3-phosphoethanolamine (n-C12:0) transporter via facilitated diffusion (periplasm), no gene assigned.
- 2-Acyl-sn-glycero-3-phosphoethanolamine (n-C14:0) [periplasm] → 2-Acyl-sn-glycero-3-phosphoethanolamine (n-C14:0) [cytosol]. 2-Acyl-sn-glycero-3-phosphoethanolamine (n-C14:0) transporter via facilitated diffusion (periplasm), no gene assigned.
- 2-Acyl-sn-glycero-3-phosphoethanolamine (n-C14:1) [periplasm] → 2-Acyl-sn-glycero-3-phosphoethanolamine (n-C14:1) [cytosol]. 2-Acyl-sn-glycero-3-phosphoethanolamine (n-C14:1) transporter via facilitated diffusion (periplasm), no gene assigned.
- 2-Acyl-sn-glycero-3-phosphoethanolamine (n-C16:0) [periplasm] → 2-Acyl-sn-glycero-3-phosphoethanolamine (n-C16:0) [cytosol]. 2-Acyl-sn-glycero-3-phosphoethanolamine (n-C16:0) transporter via facilitated diffusion (periplasm), no gene assigned.
- 2-Acyl-sn-glycero-3-phosphoethanolamine (n-C16:1) [periplasm] → 2-Acyl-sn-glycero-3-phosphoethanolamine (n-C16:1) [cytosol]. 2-Acyl-sn-glycero-3-phosphoethanolamine (n-C16:1) transporter via facilitated diffusion (periplasm), no gene assigned.
- 2-Acyl-sn-glycero-3-phosphoethanolamine (n-C18:0) [periplasm] → 2-Acyl-sn-glycero-3-phosphoethanolamine (n-C18:0) [cytosol]. 2-Acyl-sn-glycero-3-phosphoethanolamine (n-C18:0) transporter via facilitated diffusion (periplasm), no gene assigned.
- 2-Acyl-sn-glycero-3-phosphoethanolamine (n-C18:1) [periplasm] → 2-Acyl-sn-glycero-3-phosphoethanolamine (n-C18:1) [cytosol]. 2-Acyl-sn-glycero-3-phosphoethanolamine (n-C18:1) transporter via facilitated diffusion (periplasm), no gene assigned.
- 2-Acyl-sn-glycero-3-phosphoglycerol (n-C12:0) [periplasm] → 2-Acyl-sn-glycero-3-phosphoglycerol (n-C12:0) [cytosol]. 2-Acyl-sn-glycero-3-phosphoglycerol (n-C12:0) transporter via facilitated diffusion (periplasm), no gene assigned.
- 2-Acyl-sn-glycero-3-phosphoglycerol (n-C14:0) [periplasm] → 2-Acyl-sn-glycero-3-phosphoglycerol (n-C14:0) [cytosol]. 2-Acyl-sn-glycero-3-phosphoglycerol (n-C14:0) transporter via facilitated diffusion (periplasm), no gene assigned.
- 2-Acyl-sn-glycero-3-phosphoglycerol (n-C14:1) [periplasm] → 2-Acyl-sn-glycero-3-phosphoglycerol (n-C14:1) [cytosol]. 2-Acyl-sn-glycero-3-phosphoglycerol (n-C14:1) transporter via facilitated diffusion (periplasm), no gene assigned.
- 2-Acyl-sn-glycero-3-phosphoglycerol (n-C16:0) [periplasm] → 2-Acyl-sn-glycero-3-phosphoglycerol (n-C16:0) [cytosol]. 2-Acyl-sn-glycero-3-phosphoglycerol (n-C16:0) transporter via facilitated diffusion (periplasm), no gene assigned.
- 2-Acyl-sn-glycero-3-phosphoglycerol (n-C16:1) [periplasm] → 2-Acyl-sn-glycero-3-phosphoglycerol (n-C16:1) [cytosol]. 2-Acyl-sn-glycero-3-phosphoglycerol (n-C16:1) transporter via facilitated diffusion (periplasm), no gene assigned.
- 2-Acyl-sn-glycero-3-phosphoglycerol (n-C18:0) [periplasm] → 2-Acyl-sn-glycero-3-phosphoglycerol (n-C18:0) [cytosol]. 2-Acyl-sn-glycero-3-phosphoglycerol (n-C18:0) transporter via facilitated diffusion (periplasm), no gene assigned.
- 2-Acyl-sn-glycero-3-phosphoglycerol (n-C18:1) [periplasm] → 2-Acyl-sn-glycero-3-phosphoglycerol (n-C18:1) [cytosol]. 2-Acyl-sn-glycero-3-phosphoglycerol (n-C18:1) transporter via facilitated diffusion (periplasm), no gene assigned.
- H+ [periplasm] + 4-Hydroxyphenylacetate [periplasm] → H+ [cytosol] + 4-Hydroxyphenylacetate [cytosol]. 4 hydroxyphenylacetate transport in via proton symport periplasm, encoded by WP_035926954.1.
- 5-Dehydro-D-gluconate [periplasm] + H+ [periplasm] ⇌ 5-Dehydro-D-gluconate [cytosol] + H+ [cytosol]. 5-Dehydro-D-gluconate transport via proton symport, reversible (periplasm), encoded by WP_035924441.1.
- Acetoacetate [periplasm] + H+ [periplasm] ⇌ Acetoacetate [cytosol] + H+ [cytosol]. Acetoacetate transport via proton symport  (periplasm), encoded by WP_035927904.1.
- Acetate [periplasm] + H+ [periplasm] ⇌ Acetate [cytosol] + H+ [cytosol]. Acetate reversible transport via proton symport (periplasm), encoded by WP_081994355.1.
- Acetate [periplasm] + Sodium [periplasm] ⇌ Acetate [cytosol] + Sodium [cytosol]. Na+/Acetate symport (periplasm), encoded by WP_035926324.1.
- Adenine [periplasm] + H+ [periplasm] ⇌ Adenine [cytosol] + H+ [cytosol]. Adenine transport via proton symport (reversible) (periplasm), encoded by WP_017833012.1.
- Allantoin [periplasm] + H+ [periplasm] ⇌ Allantoin [cytosol] + H+ [cytosol]. Allantoin transport in via proton symport (periplasm), encoded by WP_035924479.1.
- L-Arginine [cytosol] + H+ [periplasm] → H+ [cytosol] + L-Arginine [periplasm]. L-arginine transport out via proton antiport (cytoplasm to periplasm), encoded by WP_035924494.1.
- L-Asparagine [periplasm] + H+ [periplasm] ⇌ L-Asparagine [cytosol] + H+ [cytosol]. L-asparagine reversible transport via proton symport (periplasm), encoded by WP_081994516.1.
- Arsenite [cytosol] + Sodium [periplasm] → Sodium [cytosol] + Arsenite [periplasm]. Arsenite transporter via sodium antiport (periplasm), encoded by WP_035926057.1.
- L-Aspartate [periplasm] + 2 H+ [periplasm] → L-Aspartate [cytosol] + 2 H+ [cytosol]. Aspartate transport via proton symport (2 H) (periplasm), encoded by WP_081994355.1.
- L-Aspartate [periplasm] + H+ [periplasm] → L-Aspartate [cytosol] + H+ [cytosol]. L-aspartate transport in via proton symport (periplasm), encoded by WP_081994355.1.
- Butyrate (n-C4:0) [periplasm] + H+ [periplasm] ⇌ Butyrate (n-C4:0) [cytosol] + H+ [cytosol]. Butyrate transport via proton symport, reversible (periplasm), encoded by WP_035927904.1.
- H+ [periplasm] + Benzyl alcohol [periplasm] → H+ [cytosol] + Benzyl alcohol [cytosol]. Benzyl alcohol transport in via proton symport (periplasm), no gene assigned.
- H+ [periplasm] + Benzoate [periplasm] → H+ [cytosol] + Benzoate [cytosol]. Benzoate transport in via proton symport (periplasm), encoded by WP_035930331.1 or WP_081994355.1.
- ATP [cytosol] + H2O [cytosol] + Cys-Gly [periplasm] → ADP [cytosol] + Cys-Gly [cytosol] + H+ [cytosol] + Phosphate [cytosol]. L-Cysteinylglycine (Cys-Gly) transport via ABC system (periplasm), encoded by WP_031282879.1 and WP_035923248.1 and E2R59_RS13925 and WP_035923375.1 and WP_035923435.1.
- ATP [cytosol] + H2O [cytosol] + Choline [periplasm] → ADP [cytosol] + Choline [cytosol] + H+ [cytosol] + Phosphate [cytosol]. Choline transport via ABC system (periplasm), encoded by WP_017832050.1 and WP_035926006.1 and WP_052132866.1.
- Choline [periplasm] + H+ [periplasm] → Choline [cytosol] + H+ [cytosol]. Choline transport via proton symport (periplasm), encoded by WP_017832151.1 or WP_017832858.1.
- ATP [cytosol] + H2O [cytosol] + Cu2+ [periplasm] → ADP [cytosol] + Cu2+ [cytosol] + H+ [cytosol] + Phosphate [cytosol]. Copper transport via ABC system (periplasm) (EC 3.6.3.4), encoded by WP_017834289.1 and WP_035924144.1 and WP_035924571.1.
- ATP [cytosol] + H2O [cytosol] + L-Cysteine [periplasm] → ADP [cytosol] + L-Cysteine [cytosol] + H+ [cytosol] + Phosphate [cytosol]. L-cysteine uptake via ABC system (periplasm) (EC 3.6.3.21), encoded by WP_017832449.1 and WP_017832451.1 and E2R59_RS15610.
- H+ [periplasm] + D Arabinose [cytosol] → H+ [cytosol] + D Arabinose [periplasm]. D-arabinose transport via proton antiport (periplasm), encoded by WP_035924549.1 or WP_052133018.1.
- H+ [periplasm] + D-Lactate [periplasm] ⇌ H+ [cytosol] + D-Lactate [cytosol]. D-lactate transport via proton symport (periplasm), encoded by WP_031282543.1.
- ATP [cytosol] + CoA [cytosol] + Butyrate (n-C4:0) [periplasm] + H+ [periplasm] → AMP [cytosol] + Butanoyl-CoA [cytosol] + H+ [cytosol] + Diphosphate [cytosol]. Fatty-acid--CoA ligase (butanoate transport via vectoral Co-A coupling), encoded by WP_052132793.1.
- GTP [cytosol] + H2O [cytosol] + Fe2+ [periplasm] → Fe2+ [cytosol] + GDP [cytosol] + H+ [cytosol] + Phosphate [cytosol]. Iron (II) transport via ABC system (GTP) (periplasm), encoded by WP_017834602.1.
- GTP [cytosol] + H2O [cytosol] + Fe3+ [periplasm] → Fe3+ [cytosol] + GDP [cytosol] + H+ [cytosol] + Phosphate [cytosol]. Iron (III) transport via ABC system (GTP) (periplasm), encoded by WP_017834602.1.
- ATP [cytosol] + Enterochelin [cytosol] + H2O [cytosol] → ADP [cytosol] + H+ [cytosol] + Phosphate [cytosol] + Enterochelin [periplasm]. Enterochelin transport2 via ABC system periplasm, encoded by WP_052132912.1.
- Fumarate [periplasm] + 2 H+ [periplasm] → Fumarate [cytosol] + 2 H+ [cytosol]. Fumarate transport via proton symport (2 H) (periplasm), encoded by WP_081994355.1.
- Succinate [cytosol] + Fumarate [periplasm] ⇌ Fumarate [cytosol] + Succinate [periplasm]. Succinate:fumarate antiporter (periplasm), no gene assigned.
- 2 H+ [periplasm] + Succinate [periplasm] → 2 H+ [cytosol] + Succinate [cytosol]. Succinate transport via proton symport (2 H) (periplasm), encoded by WP_081994355.1.
- Succinate [cytosol] + Citrate [periplasm] → Citrate [cytosol] + Succinate [periplasm]. Citrate transport via succinate antiport (periplasm), encoded by WP_052133083.1.
- Succinate [cytosol] + L-tartrate [periplasm] ⇌ L-tartrate [cytosol] + Succinate [periplasm]. Tartrate/succinate antiporter (periplasm), encoded by WP_035929347.1.
- D-Gluconate [periplasm] + H+ [periplasm] ⇌ D-Gluconate [cytosol] + H+ [cytosol]. D-gluconate transport via proton symport, reversible (periplasm), encoded by WP_035924441.1.
- D-Glucose [periplasm] + H+ [periplasm] → D-Glucose [cytosol] + H+ [cytosol]. D-glucose transport in via proton symport (periplasm), encoded by WP_035924342.1.
- L-Glutamate [periplasm] + H+ [periplasm] ⇌ L-Glutamate [cytosol] + H+ [cytosol]. L-glutamate transport via proton symport, reversible (periplasm), encoded by WP_081994355.1.
- 4-Aminobutanoate [cytosol] + L-Glutamate [periplasm] ⇌ L-Glutamate [cytosol] + 4-Aminobutanoate [periplasm]. 4-aminobutyrate/glutamate antiport (periplasm), no gene assigned.
- 4-Aminobutanoate [periplasm] + H+ [periplasm] → 4-Aminobutanoate [cytosol] + H+ [cytosol]. 4-aminobutyrate transport in via proton symport (periplasm), encoded by WP_052132993.1.
- Glycolate [periplasm] + H+ [periplasm] ⇌ Glycolate [cytosol] + H+ [cytosol]. Glycolate transport via proton symport, reversible (periplasm), encoded by WP_031282543.1.
- Glycolate [periplasm] + Sodium [periplasm] → Glycolate [cytosol] + Sodium [cytosol]. Glycolate transport via sodium symport (periplasm), encoded by WP_035926324.1.
- H2O [periplasm] ⇌ H2O [cytosol]. H2O transport via diffusion (periplasm), encoded by WP_017833233.1 (can also be spontaneous).
- H+ [periplasm] + Hexanoate (n-C6:0) [periplasm] ⇌ H+ [cytosol] + Hexanoate (n-C6:0) [cytosol]. Hexanoate transport via proton symport, reversible (periplasm), encoded by WP_035927904.1.
- H+ [periplasm] + L-Idonate [periplasm] ⇌ H+ [cytosol] + L-Idonate [cytosol]. L-idonate transport via proton symport, reversible (periplasm) (EC 3.6.3), encoded by WP_035924441.1.
- H+ [periplasm] + L-Lactate [periplasm] ⇌ H+ [cytosol] + L-Lactate [cytosol]. L-lactate reversible transport via proton symport (periplasm), encoded by WP_031282543.1.
- 2 H+ [periplasm] + L-Malate [periplasm] → 2 H+ [cytosol] + L-Malate [cytosol]. Malate transport via proton symport (2 H) (periplasm), encoded by WP_081994355.1.
- Melibiose [cytosol] + H+ [periplasm] → H+ [cytosol] + Melibiose [periplasm]. Melibiose transport in via antiport (periplasm), encoded by WP_035924202.1 or WP_052133018.1.
- ATP [cytosol] + H2O [cytosol] + 1,2-didodecanoyl-sn-glycerol 3-phosphate [cytosol] → ADP [cytosol] + H+ [cytosol] + Phosphate [cytosol] + 1,2-didodecanoyl-sn-glycerol 3-phosphate [periplasm]. Phosphatidate transport via ABC system (n-C12:0, periplasm), encoded by WP_031282124.1 or WP_035926855.1.
- ATP [cytosol] + H2O [cytosol] + 1,2-ditetradecanoyl-sn-glycerol 3-phosphate [cytosol] → ADP [cytosol] + H+ [cytosol] + Phosphate [cytosol] + 1,2-ditetradecanoyl-sn-glycerol 3-phosphate [periplasm]. Phosphatidate transport via ABC system (n-C14:0, periplasm), encoded by WP_031282124.1 or WP_035926855.1.
- ATP [cytosol] + H2O [cytosol] + 1,2-ditetradec-7-enoyl-sn-glycerol 3-phosphate [cytosol] → ADP [cytosol] + H+ [cytosol] + Phosphate [cytosol] + 1,2-ditetradec-7-enoyl-sn-glycerol 3-phosphate [periplasm]. Phosphatidate transport via ABC system (n-C14:1, periplasm), encoded by WP_031282124.1 or WP_035926855.1.
- ATP [cytosol] + H2O [cytosol] + 1,2-dioctadecanoyl-sn-glycerol 3-phosphate [cytosol] → ADP [cytosol] + H+ [cytosol] + Phosphate [cytosol] + 1,2-dioctadecanoyl-sn-glycerol 3-phosphate [periplasm]. Phosphatidate transport via ABC system (n-C18:0, periplasm), encoded by WP_031282124.1 or WP_035926855.1.
- Sodium [periplasm] + Phenylacetic acid [periplasm] ⇌ Sodium [cytosol] + Phenylacetic acid [cytosol]. Phenylacetic acid transport via sodium symport MSF, encoded by WP_035926324.1.
- ATP [cytosol] + H2O [cytosol] + Phosphatidylethanolamine (didodecanoyl, n-C12:0) [cytosol] → ADP [cytosol] + H+ [cytosol] + Phosphate [cytosol] + Phosphatidylethanolamine (didodecanoyl, n-C12:0) [periplasm]. Phosphatidylethanolamine transport via ABC system (n-C12:0, periplasm), encoded by WP_031282124.1 or WP_035926855.1 or WP_052132912.1.
- ATP [cytosol] + H2O [cytosol] + Phosphatidylethanolamine (ditetradecanoyl, n-C14:0) [cytosol] → ADP [cytosol] + H+ [cytosol] + Phosphate [cytosol] + Phosphatidylethanolamine (ditetradecanoyl, n-C14:0) [periplasm]. Phosphatidylethanolamine transport via ABC system (n-C14:0, periplasm), encoded by WP_031282124.1 or WP_035926855.1.
- ATP [cytosol] + H2O [cytosol] + Phosphatidylethanolamine (ditetradec-7-enoyl, n-C14:1) [cytosol] → ADP [cytosol] + H+ [cytosol] + Phosphate [cytosol] + Phosphatidylethanolamine (ditetradec-7-enoyl, n-C14:1) [periplasm]. Phosphatidylethanolamine transport via ABC system (n-C14:1, periplasm), encoded by WP_031282124.1 or WP_035926855.1.
- ATP [cytosol] + H2O [cytosol] + Phosphatidylethanolamine (dihexadecanoyl, n-C16:0) [cytosol] → ADP [cytosol] + H+ [cytosol] + Phosphate [cytosol] + Phosphatidylethanolamine (dihexadecanoyl, n-C16:0) [periplasm]. Phosphatidylethanolamine transport via ABC system (n-C16:0, periplasm), encoded by WP_031282124.1 or WP_035926855.1 or WP_052132912.1.
- ATP [cytosol] + H2O [cytosol] + Phosphatidylethanolamine (dihexadec-9enoyl, n-C16:1) [cytosol] → ADP [cytosol] + H+ [cytosol] + Phosphate [cytosol] + Phosphatidylethanolamine (dihexadec-9enoyl, n-C16:1) [periplasm]. Phosphatidylethanolamine transport via ABC system (n-C16:1, periplasm), encoded by WP_031282124.1 or WP_035926855.1 or WP_052132912.1.
- ATP [cytosol] + H2O [cytosol] + Phosphatidylethanolamine (dioctadecanoyl, n-C18:0) [cytosol] → ADP [cytosol] + H+ [cytosol] + Phosphate [cytosol] + Phosphatidylethanolamine (dioctadecanoyl, n-C18:0) [periplasm]. Phosphatidylethanolamine transport via ABC system (n-C18:0, periplasm), encoded by WP_031282124.1 or WP_035926855.1 or WP_052132912.1.
- ATP [cytosol] + H2O [cytosol] + Phosphatidylethanolamine (dioctadec-11-enoyl, n-C18:1) [cytosol] → ADP [cytosol] + H+ [cytosol] + Phosphate [cytosol] + Phosphatidylethanolamine (dioctadec-11-enoyl, n-C18:1) [periplasm]. Phosphatidylethanolamine transport via ABC system (n-C18:1, periplasm), encoded by WP_031282124.1 or WP_035926855.1 or WP_052132912.1.
- ATP [cytosol] + H2O [cytosol] + Phosphatidylglycerol (didodecanoyl, n-C12:0) [cytosol] → ADP [cytosol] + H+ [cytosol] + Phosphate [cytosol] + Phosphatidylglycerol (didodecanoyl, n-C12:0) [periplasm]. Phosphatidylglycerol transport via ABC system (n-C12:0, periplasm), encoded by WP_031282124.1 or WP_035926855.1.
- ATP [cytosol] + H2O [cytosol] + Phosphatidylglycerol (ditetradecanoyl, n-C14:0) [cytosol] → ADP [cytosol] + H+ [cytosol] + Phosphate [cytosol] + Phosphatidylglycerol (ditetradecanoyl, n-C14:0) [periplasm]. Phosphatidylglycerol transport via ABC system (n-C14:0, periplasm), encoded by WP_031282124.1 or WP_035926855.1.
- ATP [cytosol] + H2O [cytosol] + Phosphatidylglycerol (ditetradec-7-enoyl, n-C14:1) [cytosol] → ADP [cytosol] + H+ [cytosol] + Phosphate [cytosol] + Phosphatidylglycerol (ditetradec-7-enoyl, n-C14:1) [periplasm]. Phosphatidylglycerol transport via ABC system (n-C14:1, periplasm), encoded by WP_031282124.1 or WP_035926855.1.
- ATP [cytosol] + H2O [cytosol] + Phosphatidylglycerol (dihexadecanoyl, n-C16:0) [cytosol] → ADP [cytosol] + H+ [cytosol] + Phosphate [cytosol] + Phosphatidylglycerol (dihexadecanoyl, n-C16:0) [periplasm]. Phosphatidylglycerol transport via ABC system (n-C16:0, periplasm), encoded by WP_031282124.1 or WP_035926855.1.
- ATP [cytosol] + H2O [cytosol] + Phosphatidylglycerol (dihexadec-9-enoyl, n-C16:1) [cytosol] → ADP [cytosol] + H+ [cytosol] + Phosphate [cytosol] + Phosphatidylglycerol (dihexadec-9-enoyl, n-C16:1) [periplasm]. Phosphatidylglycerol transport via ABC system (n-C16:1, periplasm), encoded by WP_031282124.1 or WP_035926855.1.
- ATP [cytosol] + H2O [cytosol] + Phosphatidylglycerol (dioctadecanoyl, n-C18:0) [cytosol] → ADP [cytosol] + H+ [cytosol] + Phosphate [cytosol] + Phosphatidylglycerol (dioctadecanoyl, n-C18:0) [periplasm]. Phosphatidylglycerol transport via ABC system (n-C18:0, periplasm), encoded by WP_031282124.1 or WP_035926855.1.
- ATP [cytosol] + H2O [cytosol] + Phosphatidylglycerol (dioctadec-11-enoyl, n-C18:1) [cytosol] → ADP [cytosol] + H+ [cytosol] + Phosphate [cytosol] + Phosphatidylglycerol (dioctadec-11-enoyl, n-C18:1) [periplasm]. Phosphatidylglycerol transport via ABC system (n-C18:1, periplasm), encoded by WP_031282124.1 or WP_035926855.1.
- ATP [cytosol] + H2O [cytosol] + Phosphatidylglycerophosphate (dihexadecanoyl, n-C16:0) [cytosol] → ADP [cytosol] + H+ [cytosol] + Phosphate [cytosol] + Phosphatidylglycerophosphate (dihexadecanoyl, n-C16:0) [periplasm]. Phosphatidylglycerophosphate transport via ABC system (n-C16:0, periplasm), encoded by WP_031282124.1 or WP_035926855.1 or WP_052132912.1.
- ATP [cytosol] + H2O [cytosol] + Protoheme [cytosol] → ADP [cytosol] + H+ [cytosol] + Phosphate [cytosol] + Protoheme [periplasm]. Protoheme transport via ABC system (periplasm) (EC 3.6.3.41), no gene assigned.
- ATP [cytosol] + H2O [cytosol] + L-Proline [periplasm] → ADP [cytosol] + H+ [cytosol] + Phosphate [cytosol] + L-Proline [cytosol]. L-proline transport via ABC system (periplasm), encoded by WP_017832050.1 and WP_035926006.1 and WP_052132866.1.
- ATP [cytosol] + H2O [cytosol] + L-Prolinylglycine [periplasm] → ADP [cytosol] + H+ [cytosol] + Phosphate [cytosol] + L-Prolinylglycine [cytosol]. L-Prolinylglycine (Pro-Gly) transport via ABC system (periplasm), encoded by WP_031282879.1 and WP_035923248.1 and E2R59_RS13925 and WP_035923375.1 and WP_035923435.1.
- H+ [periplasm] + Putrescine [periplasm] → H+ [cytosol] + Putrescine [cytosol]. Putrescine transport in via proton symport, encoded by WP_035923612.1.
- ATP [cytosol] + H2O [cytosol] + D-Ribose [periplasm] → ADP [cytosol] + H+ [cytosol] + Phosphate [cytosol] + D-Ribose [cytosol]. D-ribose transport via ABC system (periplasm) (EC 3.6.3.17), encoded by WP_035925602.1.
- ATP [cytosol] + H2O [cytosol] + Salmochelin-S4 [cytosol] → ADP [cytosol] + H+ [cytosol] + Phosphate [cytosol] + Salmochelin-S4 [periplasm]. Salmochelin S4 transport via ABC system periplasm, encoded by WP_052132912.1.
- H+ [periplasm] + L-Serine [periplasm] ⇌ H+ [cytosol] + L-Serine [cytosol]. L-serine reversible transport via proton symport (periplasm), encoded by WP_035924552.1.
- H+ [periplasm] + Shikimate [periplasm] → H+ [cytosol] + Shikimate [cytosol]. Shikimate transport in via proton symport (periplasm), encoded by WP_035929488.1.
- ATP [cytosol] + H2O [cytosol] + Taurine [periplasm] → ADP [cytosol] + H+ [cytosol] + Phosphate [cytosol] + Taurine [cytosol]. Taurine transport via ABC system (periplasm) (EC 3.6.3.36), encoded by (WP_017833018.1 and WP_081994338.1 and WP_081994476.1) or (WP_017833860.1 and WP_017834289.1 and WP_081994474.1) or (WP_035925956.1 and WP_052132994.1 and WP_081994338.1).
- H+ [periplasm] + Uracil [periplasm] → H+ [cytosol] + Uracil [cytosol]. Uracil transport in via proton symport (periplasm), encoded by WP_017832075.1.
- H+ [periplasm] + Vanillate [periplasm] ⇌ H+ [cytosol] + Vanillate [cytosol]. Vanillateproton symport transport, encoded by WP_052132831.1.
- H+ [periplasm] + Vanillin [periplasm] ⇌ H+ [cytosol] + Vanillin [cytosol]. Vanillinproton symport transport, encoded by WP_052132831.1.
- L-Arabinose [periplasm] + H+ [periplasm] ⇌ L-Arabinose [cytosol] + H+ [cytosol]. L-arabinose transport via proton symport (periplasm), no gene assigned.
- L-Arabinose [cytosol] + H+ [periplasm] → H+ [cytosol] + L-Arabinose [periplasm]. L-arabinose transport via proton antiport (periplasm), encoded by WP_035924202.1 or WP_052133018.1.
- H+ [periplasm] + Arsenate [periplasm] ⇌ Arsenate [cytosol] + H+ [cytosol]. Arsenate reversible transport via symport (periplasm), encoded by WP_035926070.1.
- Arsenate [cytosol] + Sodium [periplasm] → Sodium [cytosol] + Arsenate [periplasm]. Arsenate transporter via sodium antiport (periplasm), encoded by WP_035926057.1.
- ATP [cytosol] + Reduced glutathione [cytosol] + H2O [cytosol] → ADP [cytosol] + H+ [cytosol] + Phosphate [cytosol] + Reduced glutathione [periplasm]. Glutathione export via ABC system (cytoplasm to periplasm), no gene assigned.
- ATP [cytosol] + H2O [cytosol] + Reduced glutathione [periplasm] → ADP [cytosol] + Reduced glutathione [cytosol] + H+ [cytosol] + Phosphate [cytosol]. Reduced glutathione via ABC system (periplasm), encoded by WP_017833150.1 and E2R59_RS13920 and WP_035923371.1 and WP_035928884.1.
- Lactose [cytosol] + H+ [periplasm] → H+ [cytosol] + Lactose [periplasm]. Lactose transport via proton aniport (periplasm), encoded by WP_035924202.1 or WP_052133018.1.
- H+ [periplasm] + Lactose [periplasm] ⇌ H+ [cytosol] + Lactose [cytosol]. Lactose transport via proton symport (periplasm), no gene assigned.
- H+ [periplasm] + L-Lysine [periplasm] → H+ [cytosol] + L-Lysine [cytosol]. L-lysine transport in via proton symport (periplasm), encoded by WP_081994396.1.
- L-Lysine [cytosol] + H+ [periplasm] → H+ [cytosol] + L-Lysine [periplasm]. L-lysine transport out via proton antiport (cytoplasm to periplasm), encoded by WP_035924494.1.
- L-Threonine [cytosol] + H+ [periplasm] → H+ [cytosol] + L-Threonine [periplasm]. L-threonine efflux transport via proton antiport (periplasm), encoded by WP_035924818.1 or WP_052132830.1.
- H+ [periplasm] + L-Threonine [periplasm] ⇌ H+ [cytosol] + L-Threonine [cytosol]. L-threonine reversible transport via proton symport (periplasm), no gene assigned.

Genes: WP_035926954.1, WP_035924441.1, WP_052132993.1, WP_035927904.1, WP_081994355.1, WP_035926324.1, WP_017833012.1, WP_035924479.1, WP_035924202.1, WP_052133018.1, WP_035924494.1, WP_081994516.1, WP_035926057.1, WP_035926070.1, WP_035930331.1, WP_031282879.1, WP_035923248.1, E2R59_RS13925, WP_035923375.1, WP_035923435.1, WP_017832050.1, WP_035926006.1, WP_052132866.1, WP_017832151.1, WP_017832858.1, WP_052133083.1, WP_017834289.1, WP_035924144.1, WP_035924571.1, WP_017832449.1, WP_017832451.1, E2R59_RS15610, WP_035924549.1, WP_031282543.1, WP_052132793.1, WP_017834602.1, WP_052132912.1, WP_035924342.1, WP_017833150.1, E2R59_RS13920, WP_035923371.1, WP_035928884.1, WP_017833233.1, WP_081994396.1, WP_031282124.1, WP_035926855.1, WP_035923612.1, WP_035925602.1, WP_035924552.1, WP_035929488.1, WP_035929347.1, WP_017833018.1, WP_081994338.1, WP_081994476.1, WP_017833860.1, WP_081994474.1, WP_035925956.1, WP_052132994.1, WP_035924818.1, WP_052132830.1, WP_017832075.1, WP_052132831.1

Subsystem: Transport, Inner Membrane